Glycerophospholipid metabolism in Barnesiella intestinihominis ERR1204051 (part 1 of 2)
Subsystem of AGORA2 Barnesiella intestinihominis ERR1204051, a genome-scale metabolic model of Barnesiella intestinihominis ERR1204051, version 2.01. It holds 147 reactions and 15 genes.

1. 1-tetradecanoyl-sn-glycerol 3-phosphate O-acyltransferase (n-C14:0) (AGPAT140), EC 2.3.1.51
   1-tetradecanoyl-sn-glycerol 3-phosphate + Myristoyl-ACP (n-C14:0ACP) -> acyl carrier protein + 1,2-ditetradecanoyl-sn-glycerol 3-phosphate  (cytosol)
   Genes: ERR1204051.contigs.RAST.CDS.740

2. 2-methylbutanoyl-CoA[acyl-carrier-protein] transferase (2MBCOATA), EC 2.3.1.180
   2-methylbutanoyl-CoA(4-) + acyl carrier protein <-> 2-methylbutanoyl-ACP,2-methylbutyryl-ACP + CoA  (cytosol)
   Genes: ERR1204051.contigs.RAST.CDS.2099

3. 14-methyl-hexa-decanoyl-ACP[acyl-carrier-protein] transferase (AIHPDCOATA), EC 2.3.1.180
   14-methyl-hexa-decanoyl-ACP + CoA <-> acyl carrier protein + fa12coa,Anteiso-C17:0 CoA Anteisoheptadecanoyl-CoA  (cytosol)
   Genes: ERR1204051.contigs.RAST.CDS.2099

4. 12-methyl-tetra-decanoyl-ACP[acyl-carrier-protein] transferase (AIPDCOATA), EC 2.3.1.180
   12-methyl-tetra-decanoyl-ACP + CoA <-> acyl carrier protein + fa4coa,Anteiso-C15:0 CoA Anteisopentadecanoyl-CoA  (cytosol)
   Genes: ERR1204051.contigs.RAST.CDS.2099

5. 2-methylpropionyl-CoA[acyl-carrier-protein] transferase (IBCOATA), EC 2.3.1.180
   acyl carrier protein + isobutyryl-CoA(4-) <-> 2-methylpropionyl-ACP,isobutyryl-ACP + CoA  (cytosol)
   Genes: ERR1204051.contigs.RAST.CDS.2099

6. 14-methyl-pentadecanoyl-ACP[acyl-carrier-protein] transferase (IHDCOATA), EC 2.3.1.180
   14-methyl-pentadecanoyl-ACP + CoA <-> acyl carrier protein + fa6coa,Iso-C16:0 CoA Isohexadecanoyl-CoA  (cytosol)
   Genes: ERR1204051.contigs.RAST.CDS.2099

7. 15-methyl-hexa-decanoyl-ACP[acyl-carrier-protein] transferase (IHPDCOATA), EC 2.3.1.180
   15-methyl-hexa-decanoyl-ACP + CoA <-> acyl carrier protein + fa11coa, Iso-C17:0 CoA Isoheptadecanoyl-CoA  (cytosol)
   Genes: ERR1204051.contigs.RAST.CDS.2099

8. 13-methyl-tetra-decanoyl-ACP[acyl-carrier-protein] transferase (IPDCOATA), EC 2.3.1.180
   13-methyl-tetra-decanoyl-ACP + CoA <-> acyl carrier protein + fa3coa,Iso-C15:0 CoA Isopentadecanoyl-CoA  (cytosol)
   Genes: ERR1204051.contigs.RAST.CDS.2099

9. 12-methyl-tridecanoyl-ACP[acyl-carrier-protein] transferase (ITDCOATA), EC 2.3.1.180
   12-methyl-tridecanoyl-ACP + CoA <-> acyl carrier protein + fa1coa,Iso-C14:0 CoA Isotetradecanoyl-CoA  (cytosol)
   Genes: ERR1204051.contigs.RAST.CDS.2099

10. 3-methylbutanoyl-CoA[acyl-carrier-protein] transferase (IVCOATA), EC 2.3.1.180
   acyl carrier protein + Isovaleryl-CoA <-> 3-methylbutanoyl-ACP,isovaleryl-ACP + CoA  (cytosol)
   Genes: ERR1204051.contigs.RAST.CDS.2099

11. hexadecanoyl-ACP[acyl-carrier-protein] transferase (PMTCOATA), EC 2.3.1.180
   CoA + Palmitoyl-ACP (n-C16:0ACP) <-> acyl carrier protein + Palmitoyl-CoA (n-C16:0CoA)  (cytosol)
   Genes: ERR1204051.contigs.RAST.CDS.2099

12. stearyl-ACP[acyl-carrier-protein] transferase (STCOATA), EC 2.3.1.180
   CoA + Octadecanoyl-ACP (n-C18:0ACP) <-> acyl carrier protein + Stearoyl-CoA (n-C18:0CoA)  (cytosol)
   Genes: ERR1204051.contigs.RAST.CDS.2099

13. tetradecanoyl-ACP[acyl-carrier-protein] transferase (TDCOATA), EC 2.3.1.180
   CoA + Myristoyl-ACP (n-C14:0ACP) <-> acyl carrier protein + Tetradecanoyl-CoA (n-C14:0CoA)  (cytosol)
   Genes: ERR1204051.contigs.RAST.CDS.2099

14. myristoyl-1-acylglycerol-3-phosphate O-acyltransferase (ACOAAGPAT140), EC 2.3.1.51
   1-tetradecanoyl-sn-glycerol 3-phosphate + Tetradecanoyl-CoA (n-C14:0CoA) -> CoA + 1,2-ditetradecanoyl-sn-glycerol 3-phosphate  (cytosol)
   Genes: ERR1204051.contigs.RAST.CDS.740

15. CDP-diacylglycerol synthetase (n-C14:0) (DASYN140), EC 2.7.7.41
   CTP + H+ + 1,2-ditetradecanoyl-sn-glycerol 3-phosphate -> CDP-1,2-ditetradecanoylglycerol + Diphosphate  (cytosol)
   Genes: ERR1204051.contigs.RAST.CDS.1009

16. Phosphatidylserine syntase (n-C14:0) (PSSA140), EC 2.7.8.8
   CDP-1,2-ditetradecanoylglycerol + L-serine -> CMP + H+ + phosphatidylserine (ditetradecanoyl, n-C14:0)  (cytosol)
   Genes: ERR1204051.contigs.RAST.CDS.1990

17. Phosphatidylserine decarboxylase (n-C14:0) (PSD140), EC 4.1.1.65
   H+ + phosphatidylserine (ditetradecanoyl, n-C14:0) -> CO2 + phosphatidylethanolamine (ditetradecanoyl, n-C14:0)  (cytosol)
   Genes: ERR1204051.contigs.RAST.CDS.1991

18. stearoyl-1-acylglycerol-3-phosphate O-acyltransferase (ACOAAGPAT180), EC 2.3.1.51
   1-octadecanoyl-sn-glycerol 3-phosphate + Stearoyl-CoA (n-C18:0CoA) -> CoA + 1,2-dioctadecanoyl-sn-glycerol 3-phosphate  (cytosol)
   Genes: ERR1204051.contigs.RAST.CDS.740

19. CDP-diacylglycerol synthetase (n-C18:0) (DASYN180), EC 2.7.7.41
   CTP + H+ + 1,2-dioctadecanoyl-sn-glycerol 3-phosphate -> CDP-1,2-dioctadecanoylglycerol + Diphosphate  (cytosol)
   Genes: ERR1204051.contigs.RAST.CDS.1009

20. Phosphatidylglycerol synthase (n-C18:0) (PGSA180), EC 2.7.8.5
   CDP-1,2-dioctadecanoylglycerol + Glycerol 3-phosphate -> CMP + H+ + Phosphatidylglycerophosphate (dioctadecanoyl, n-C18:0)  (cytosol)

21. phosphatidylglycerol phosphate phosphatase (n-C18:0) (PGPP180), EC 3.1.3.27
   H2O + Phosphatidylglycerophosphate (dioctadecanoyl, n-C18:0) -> Phosphatidylglycerol (dioctadecanoyl, n-C18:0) + phosphate  (cytosol)

22. stearoyl-cardiolipin synthase (CLPNS180), EC 2.7.8.-
   2 Phosphatidylglycerol (dioctadecanoyl, n-C18:0) <-> cardiolipin (tetraoctadecanoyl, n-C18:0) + Glycerol  (cytosol)
   Genes: ERR1204051.contigs.RAST.CDS.1502

23. myristoyl-cardiolipin synthase (CLPNS140), EC 2.7.8.-
   2 Phosphatidylglycerol (ditetradecanoyl, n-C14:0) <-> cardiolipin (tetratetradecanoyl, n-C14:0) + Glycerol  (cytosol)
   Genes: ERR1204051.contigs.RAST.CDS.1502

24. palmitoyl-cardiolipin synthase (CLPNS160), EC 2.7.8.-
   2 Phosphatidylglycerol (dihexadecanoyl, n-C16:0) <-> cardiolipin (tetrahexadecanoyl, n-C16:0) + Glycerol  (cytosol)
   Genes: ERR1204051.contigs.RAST.CDS.1502

25. anteisopentadecanoyl-cardiolipin synthase (CLPNSAI15), EC 2.7.8.-
   2 Phosphatidylglycerol (12-methyl-tetradecanoyl, anteiso-C15) <-> cardiolipin (12-methyl-tetradecanoyl, anteiso-C15) + Glycerol  (cytosol)
   Genes: ERR1204051.contigs.RAST.CDS.1502

26. anteisoheptadecanoyl-cardiolipin synthase (CLPNSAI17), EC 2.7.8.-
   2 Phosphatidylglycerol (14-methyl-hexadecanoyl, anteiso-C17) <-> cardiolipin (14-methyl-hexadecanoyl, anteiso-C17) + Glycerol  (cytosol)
   Genes: ERR1204051.contigs.RAST.CDS.1502

27. isotetradecanoyl-cardiolipin synthase (CLPNSI14), EC 2.7.8.-
   2 Phosphatidylglycerol (12-methyltridecanoyl, iso-C14) <-> cardiolipin (12-methyl-tridecanoyl, iso-C14) + Glycerol  (cytosol)
   Genes: ERR1204051.contigs.RAST.CDS.1502

28. isopentadecanoyl-cardiolipin synthase (CLPNSI15), EC 2.7.8.-
   2 Phosphatidylglycerol (13-methyltetradecanoyl, iso-C15) <-> cardiolipin (13-methyl-tetradecanoyl, iso-C15) + Glycerol  (cytosol)
   Genes: ERR1204051.contigs.RAST.CDS.1502

29. isohexadecanoyl-cardiolipin synthase (CLPNSI16), EC 2.7.8.-
   2 Phosphatidylglycerol (14-methylpentadecanoyl, iso-C16) <-> cardiolipin (14-methyl-pentadecanoyl, iso-C16) + Glycerol  (cytosol)
   Genes: ERR1204051.contigs.RAST.CDS.1502

30. isoheptadecanoyl-cardiolipin synthase (CLPNSI17), EC 2.7.8.-
   2 Phosphatidylglycerol (15-methyl-hexadecanoyl, iso-C17) <-> cardiolipin (15-methyl-hexadecanoyl, iso-C17) + Glycerol  (cytosol)
   Genes: ERR1204051.contigs.RAST.CDS.1502

31. Phosphatidylserine syntase (n-C18:0) (PSSA180), EC 2.7.8.8
   CDP-1,2-dioctadecanoylglycerol + L-serine -> CMP + H+ + phosphatidylserine (dioctadecanoyl, n-C18:0)  (cytosol)
   Genes: ERR1204051.contigs.RAST.CDS.1990

32. Phosphatidylserine decarboxylase (n-C18:0) (PSD180), EC 4.1.1.65
   H+ + phosphatidylserine (dioctadecanoyl, n-C18:0) -> CO2 + phosphatidylethanolamine (dioctadecanoyl, n-C18:0)  (cytosol)
   Genes: ERR1204051.contigs.RAST.CDS.1991

33. palmitoyl-1-acylglycerol-3-phosphate O-acyltransferase (ACOAAGPAT160), EC 2.3.1.51
   1-hexadecanoyl-sn-glycerol 3-phosphate + Palmitoyl-CoA (n-C16:0CoA) -> CoA + 1,2-dihexadecanoyl-sn-glycerol 3-phosphate  (cytosol)
   Genes: ERR1204051.contigs.RAST.CDS.740

34. CDP-diacylglycerol synthetase (n-C16:0) (DASYN160), EC 2.7.7.41
   CTP + H+ + 1,2-dihexadecanoyl-sn-glycerol 3-phosphate -> CDP-1,2-dihexadecanoylglycerol + Diphosphate  (cytosol)
   Genes: ERR1204051.contigs.RAST.CDS.1009

35. Phosphatidylserine syntase (n-C16:0) (PSSA160), EC 2.7.8.8
   CDP-1,2-dihexadecanoylglycerol + L-serine -> CMP + H+ + phosphatidylserine (dihexadecanoyl, n-C16:0)  (cytosol)
   Genes: ERR1204051.contigs.RAST.CDS.1990

36. Phosphatidylserine decarboxylase (n-C16:0) (PSD160), EC 4.1.1.65
   H+ + phosphatidylserine (dihexadecanoyl, n-C16:0) -> CO2 + phosphatidylethanolamine (dihexadecanoyl, n-C16:0)  (cytosol)
   Genes: ERR1204051.contigs.RAST.CDS.1991

37. isotetradecanoyl-1-acylglycerol-3-phosphate O-acyltransferase (ACOAAGPATI14), EC 2.3.1.51
   1-isotetradecanoyl-sn-glycerol 3-phosphate (12-methyl-tridecanoyl, iso-C14) + fa1coa,Iso-C14:0 CoA Isotetradecanoyl-CoA -> CoA + H+ + 1,2-diisotetradecanoyl-sn-glycerol 3-phosphate (12-methyl-tridecanoyl, iso-C14)  (cytosol)
   Genes: ERR1204051.contigs.RAST.CDS.740

38. isotetradecanoyl-phosphatidate cytidylyltransferase (DASYNI14), EC 2.7.7.41
   CTP + H+ + 1,2-diisotetradecanoyl-sn-glycerol 3-phosphate (12-methyl-tridecanoyl, iso-C14) -> CDP-1,2-diisotetradecanoylglycerol (12-methyl-tridecanoyl, iso-C14) + Diphosphate  (cytosol)
   Genes: ERR1204051.contigs.RAST.CDS.1009

39. isotetradecanoyl-CDPdiacylglycerol-serine O-phosphatidyltransferase (PSSAI14), EC 2.7.8.8
   CDP-1,2-diisotetradecanoylglycerol (12-methyl-tridecanoyl, iso-C14) + L-serine -> CMP + H+ + Phosphatidylserine (12-methyl-tridecanoyl, iso-C14)  (cytosol)
   Genes: ERR1204051.contigs.RAST.CDS.1990

40. isotetradecanoyl-phosphatidylserine decarboxylase (PSDI14), EC 4.1.1.65
   H+ + Phosphatidylserine (12-methyl-tridecanoyl, iso-C14) -> CO2 + Phosphatidylethanolamine (12-methyl-tridecanoyl, iso-C14)  (cytosol)
   Genes: ERR1204051.contigs.RAST.CDS.1991

41. isopentadecanoyl-1-acylglycerol-3-phosphate O-acyltransferase (ACOAAGPATI15), EC 2.3.1.51
   1-isopentadecanoyl-sn-glycerol 3-phosphate (13-methyl-tetradecanoyl, iso-C15) + fa3coa,Iso-C15:0 CoA Isopentadecanoyl-CoA -> CoA + H+ + 1,2-diisopentadecanoyl-sn-glycerol 3-phosphate (13-methyl-tetradecanoyl, iso-C15)  (cytosol)
   Genes: ERR1204051.contigs.RAST.CDS.740

42. isopentadecanoyl-phosphatidate cytidylyltransferase (DASYNI15), EC 2.7.7.41
   CTP + H+ + 1,2-diisopentadecanoyl-sn-glycerol 3-phosphate (13-methyl-tetradecanoyl, iso-C15) -> CDP-1,2-diisopentadecanoylglycerol (13-methyl-tetradecanoyl, iso-C15) + Diphosphate  (cytosol)
   Genes: ERR1204051.contigs.RAST.CDS.1009

43. isopentadecanoyl-CDPdiacylglycerol-serine O-phosphatidyltransferase (PSSAI15), EC 2.7.8.8
   CDP-1,2-diisopentadecanoylglycerol (13-methyl-tetradecanoyl, iso-C15) + L-serine -> CMP + H+ + Phosphatidylserine (13-methyl-tetradecanoyl, iso-C15)  (cytosol)
   Genes: ERR1204051.contigs.RAST.CDS.1990

44. isopentadecanoyl-phosphatidylserine decarboxylase (PSDI15), EC 4.1.1.65
   H+ + Phosphatidylserine (13-methyl-tetradecanoyl, iso-C15) -> CO2 + Phosphatidylethanolamine (13-methyl-tetradecanoyl, iso-C15)  (cytosol)
   Genes: ERR1204051.contigs.RAST.CDS.1991

45. isoheptadecanoyl-1-acylglycerol-3-phosphate O-acyltransferase (ACOAAGPATI17), EC 2.3.1.51
   1-isoheptadecanoyl-sn-glycerol 3-phosphate (15-methyl-hexadecanoyl, iso-C17) + fa11coa, Iso-C17:0 CoA Isoheptadecanoyl-CoA -> CoA + 1,2-diisoheptadecanoyl-sn-glycerol 3-phosphate (15-methyl-hexadecanoyl, iso-C17)  (cytosol)
   Genes: ERR1204051.contigs.RAST.CDS.740

46. isoheptadecanoyl-phosphatidate cytidylyltransferase (DASYNI17), EC 2.7.7.41
   CTP + H+ + 1,2-diisoheptadecanoyl-sn-glycerol 3-phosphate (15-methyl-hexadecanoyl, iso-C17) -> CDP-1,2-diisoheptadecanoylglycerol (15-methyl-hexadecanoyl, iso-C17) + Diphosphate  (cytosol)
   Genes: ERR1204051.contigs.RAST.CDS.1009

47. isoheptadecanoyl-CDPdiacylglycerolsn-glycerol-3-phosphate 3-phosphatidyltransferase (PGSAI17), EC 2.7.8.5
   CDP-1,2-diisoheptadecanoylglycerol (15-methyl-hexadecanoyl, iso-C17) + Glycerol 3-phosphate -> CMP + H+ + Phosphatidylglycerophosphate (15-methyl-hexadecanoyl, iso-C17)  (cytosol)

48. isoheptadecanoyl-Phosphatidylglycerophosphate phosphohydrolase (PGPPI17), EC 3.1.3.27
   H2O + Phosphatidylglycerophosphate (15-methyl-hexadecanoyl, iso-C17) -> Phosphatidylglycerol (15-methyl-hexadecanoyl, iso-C17) + phosphate  (cytosol)

49. isoheptadecanoyl-CDPdiacylglycerol-serine O-phosphatidyltransferase (PSSAI17), EC 2.7.8.8
   CDP-1,2-diisoheptadecanoylglycerol (15-methyl-hexadecanoyl, iso-C17) + L-serine -> CMP + H+ + Phosphatidylserine (15-methyl-hexadecanoyl, iso-C17)  (cytosol)
   Genes: ERR1204051.contigs.RAST.CDS.1990

50. isoheptadecanoyl-phosphatidylserine decarboxylase (PSDI17), EC 4.1.1.65
   H+ + Phosphatidylserine (15-methyl-hexadecanoyl, iso-C17) -> CO2 + Phosphatidylethanolamine (15-methyl-hexadecanoyl, iso-C17)  (cytosol)
   Genes: ERR1204051.contigs.RAST.CDS.1991

51. isoheptadecanoyl-glycerol-3-phosphate O-acyltransferase (G3PATI17), EC 2.3.1.15
   Glycerol 3-phosphate + fa11coa, Iso-C17:0 CoA Isoheptadecanoyl-CoA -> 1-isoheptadecanoyl-sn-glycerol 3-phosphate (15-methyl-hexadecanoyl, iso-C17) + CoA  (cytosol)

52. isohexadecanoyl-1-acylglycerol-3-phosphate O-acyltransferase (ACOAAGPATI16), EC 2.3.1.51
   1-isohexadecanoyl-sn-glycerol 3-phosphate (14-methyl-pentadecanoyl, iso-C16) + fa6coa,Iso-C16:0 CoA Isohexadecanoyl-CoA -> CoA + H+ + 1,2-diisohexadecanoyl-sn-glycerol 3-phosphate (14-methyl-pentadecanoyl, iso-C16)  (cytosol)
   Genes: ERR1204051.contigs.RAST.CDS.740

53. isohexadecanoyl-phosphatidate cytidylyltransferase (DASYNI16), EC 2.7.7.41
   CTP + H+ + 1,2-diisohexadecanoyl-sn-glycerol 3-phosphate (14-methyl-pentadecanoyl, iso-C16) -> CDP-1,2-diisohexadecanoylglycerol (14-methyl-pentadecanoyl, iso-C16) + Diphosphate  (cytosol)
   Genes: ERR1204051.contigs.RAST.CDS.1009

54. isohexadecanoyl-CDPdiacylglycerol-serine O-phosphatidyltransferase (PSSAI16), EC 2.7.8.8
   CDP-1,2-diisohexadecanoylglycerol (14-methyl-pentadecanoyl, iso-C16) + L-serine -> CMP + H+ + Phosphatidylserine (14-methyl-pentadecanoyl, iso-C16)  (cytosol)
   Genes: ERR1204051.contigs.RAST.CDS.1990

55. isohexadecanoyl-phosphatidylserine decarboxylase (PSDI16), EC 4.1.1.65
   H+ + Phosphatidylserine (14-methyl-pentadecanoyl, iso-C16) -> CO2 + Phosphatidylethanolamine (14-methyl-pentadecanoyl, iso-C16)  (cytosol)
   Genes: ERR1204051.contigs.RAST.CDS.1991

56. anteisopentadecanoyl-1-acylglycerol-3-phosphate O-acyltransferase (ACOAAGPATAI15), EC 2.3.1.51
   1-anteisopentadecanoyl-sn-glycerol 3-phosphate (12-methyl-tetradecanoyl, anteiso-C15) + fa4coa,Anteiso-C15:0 CoA Anteisopentadecanoyl-CoA -> CoA + H+ + 1,2-dianteisopentadecanoyl-sn-glycerol 3-phosphate (12-methyl-tetradecanoyl, anteiso-C15)  (cytosol)
   Genes: ERR1204051.contigs.RAST.CDS.740

57. anteisopentadecanoyl-phosphatidate cytidylyltransferase (DASYNAI15), EC 2.7.7.41
   CTP + H+ + 1,2-dianteisopentadecanoyl-sn-glycerol 3-phosphate (12-methyl-tetradecanoyl, anteiso-C15) -> CDP-1,2-dianteisopentadecanoylglycerol (12-methyl-tetradecanoyl, anteiso-C15) + Diphosphate  (cytosol)
   Genes: ERR1204051.contigs.RAST.CDS.1009

58. anteisopentadecanoyl-CDPdiacylglycerol-serine O-phosphatidyltransferase (PSSAAI15), EC 2.7.8.8
   CDP-1,2-dianteisopentadecanoylglycerol (12-methyl-tetradecanoyl, anteiso-C15) + L-serine -> CMP + H+ + Phosphatidylserine (12-methyl-tetradecanoyl, anteiso-C15)  (cytosol)
   Genes: ERR1204051.contigs.RAST.CDS.1990

59. anteisopentadecanoyl-phosphatidylserine decarboxylase (PSDAI15), EC 4.1.1.65
   H+ + Phosphatidylserine (12-methyl-tetradecanoyl, anteiso-C15) -> CO2 + Phosphatidylethanolamine (12-methyl-tetradecanoyl, anteiso-C15)  (cytosol)
   Genes: ERR1204051.contigs.RAST.CDS.1991

60. anteisoheptadecanoyl-1-acylglycerol-3-phosphate O-acyltransferase (ACOAAGPATAI17), EC 2.3.1.51
   1-anteisoheptadecanoyl-sn-glycerol 3-phosphate (14-methyl-hexadecanoyl, anteiso-C17) + fa12coa,Anteiso-C17:0 CoA Anteisoheptadecanoyl-CoA -> CoA + 1,2-dianteisoheptadecanoyl-sn-glycerol 3-phosphate (14-methyl-hexadecanoyl, anteiso-C17)  (cytosol)
   Genes: ERR1204051.contigs.RAST.CDS.740

61. anteisoheptadecanoyl-phosphatidate cytidylyltransferase (DASYNAI17), EC 2.7.7.41
   CTP + H+ + 1,2-dianteisoheptadecanoyl-sn-glycerol 3-phosphate (14-methyl-hexadecanoyl, anteiso-C17) -> CDP-1,2-dianteisoheptadecanoylglycerol (14-methyl-hexadecanoyl, anteiso-C17) + Diphosphate  (cytosol)
   Genes: ERR1204051.contigs.RAST.CDS.1009

62. anteisoheptadecanoyl-CDPdiacylglycerolsn-glycerol-3-phosphate 3-phosphatidyltransferase (PGSAAI17), EC 2.7.8.5
   CDP-1,2-dianteisoheptadecanoylglycerol (14-methyl-hexadecanoyl, anteiso-C17) + Glycerol 3-phosphate -> CMP + H+ + Phosphatidylglycerophosphate (14-methyl-hexadecanoyl, anteiso-C17)  (cytosol)

63. anteisoheptadecanoyl-Phosphatidylglycerophosphate phosphohydrolase (PGPPAI17), EC 3.1.3.27
   H2O + Phosphatidylglycerophosphate (14-methyl-hexadecanoyl, anteiso-C17) -> Phosphatidylglycerol (14-methyl-hexadecanoyl, anteiso-C17) + phosphate  (cytosol)

64. anteisoheptadecanoyl-CDPdiacylglycerol-serine O-phosphatidyltransferase (PSSAAI17), EC 2.7.8.8
   CDP-1,2-dianteisoheptadecanoylglycerol (14-methyl-hexadecanoyl, anteiso-C17) + L-serine -> CMP + H+ + Phosphatidylserine (14-methyl-hexadecanoyl, anteiso-C17)  (cytosol)
   Genes: ERR1204051.contigs.RAST.CDS.1990

65. anteisoheptadecanoyl-phosphatidylserine decarboxylase (PSDAI17), EC 4.1.1.65
   H+ + Phosphatidylserine (14-methyl-hexadecanoyl, anteiso-C17) -> CO2 + Phosphatidylethanolamine (14-methyl-hexadecanoyl, anteiso-C17)  (cytosol)
   Genes: ERR1204051.contigs.RAST.CDS.1991

66. anteisoheptadecanoyl-glycerol-3-phosphate O-acyltransferase (G3PATAI17), EC 2.3.1.15
   fa12coa,Anteiso-C17:0 CoA Anteisoheptadecanoyl-CoA + Glycerol 3-phosphate -> 1-anteisoheptadecanoyl-sn-glycerol 3-phosphate (14-methyl-hexadecanoyl, anteiso-C17) + CoA  (cytosol)

67. 1-tetradec-7-enoyl-sn-glycerol 3-phosphate O-acyltransferase (n-C14:1) (AGPAT141), EC 2.3.1.51
   1-tetradec-7-enoyl-sn-glycerol 3-phosphate + cis-tetradec-7-enoyl-[acyl-carrier protein] (n-C14:1) -> acyl carrier protein + 1,2-ditetradec-7-enoyl-sn-glycerol 3-phosphate  (cytosol)
   Genes: ERR1204051.contigs.RAST.CDS.740

68. CDP-diacylglycerol synthetase (n-C14:1) (DASYN141), EC 2.7.7.41
   CTP + H+ + 1,2-ditetradec-7-enoyl-sn-glycerol 3-phosphate -> CDP-1,2-ditetradec-7-enoylglycerol + Diphosphate  (cytosol)
   Genes: ERR1204051.contigs.RAST.CDS.1009

69. Phosphatidylserine syntase (n-C14:1) (PSSA141), EC 2.7.8.8
   CDP-1,2-ditetradec-7-enoylglycerol + L-serine -> CMP + H+ + phosphatidylserine (ditetradec-7-enoyl, n-C14:1)  (cytosol)
   Genes: ERR1204051.contigs.RAST.CDS.1990

70. Phosphatidylserine decarboxylase (n-C14:1) (PSD141), EC 4.1.1.65
   H+ + phosphatidylserine (ditetradec-7-enoyl, n-C14:1) -> CO2 + phosphatidylethanolamine (ditetradec-7-enoyl, n-C14:1)  (cytosol)
   Genes: ERR1204051.contigs.RAST.CDS.1991

71. 1-hexadecanoyl-sn-glycerol 3-phosphate O-acyltransferase (n-C16:0) (AGPAT160), EC 2.3.1.51
   1-hexadecanoyl-sn-glycerol 3-phosphate + Palmitoyl-ACP (n-C16:0ACP) -> acyl carrier protein + 1,2-dihexadecanoyl-sn-glycerol 3-phosphate  (cytosol)
   Genes: ERR1204051.contigs.RAST.CDS.740

72. 1-hexadec-7-enoyl-sn-glycerol 3-phosphate O-acyltransferase (n-C16:1) (AGPAT161), EC 2.3.1.51
   1-hexadec-9-enoyl-sn-glycerol 3-phosphate + cis-hexadec-9-enoyl-[acyl-carrier protein] (n-C16:1) -> acyl carrier protein + 1,2-dihexadec-9-enoyl-sn-glycerol 3-phosphate  (cytosol)
   Genes: ERR1204051.contigs.RAST.CDS.740